Organism: Devosia epidermidihirudinis. Proteins placed by automatic annotation (unreviewed entries).

Member: cytochrome-c oxidase (EC 7.1.1.9). Genes: WH87_18060 (A0A0F5Q4V2), WH87_01000 (A0A0F5QJU7)
  4 Fe(II)-[cytochrome c] + O2 + 8 H(+)(in) = 4 Fe(III)-[cytochrome c] + 2 H2O + 4 H(+)(out) [RHEA:11436]

Pathway: oxidative phosphorylation (energy metabolism) in Devosia epidermidihirudinis.
